MapMan bin: Cytoskeleton organisation > endoplasmic reticulum-cytoskeleton-plasma membrane interface
Species: Malus domestica
Database: MapMan bin assignment (PLAZA 5.0)
Identifier: 20.7
Parent bin: Cytoskeleton organisation
Child terms with annotated genes: Cytoskeleton organisation > endoplasmic reticulum-cytoskeleton-plasma membrane interface > contact site protein (VAP27) (12)

Cytoskeleton organisation > endoplasmic reticulum-cytoskeleton-plasma membrane interface > contact site protein (VAP27) (12):
MD00G1043700, MD02G1210500, MD16G1175900, MD06G1048500, MD12G1230200, MD00G1052100, MD06G1060200, MD13G1174400, MD02G1209600, MD07G1115600, MD04G1051600, MD07G1116700
